Cell wall organisation > hemicellulose > heteromannan > biosynthesis
Aegilops tauschii, MapMan bin assignment (PLAZA 5.0)

Identifier: 21.2.3.1
Parent bin: Cell wall organisation > hemicellulose > heteromannan
Child terms with annotated genes: Cell wall organisation > hemicellulose > heteromannan > biosynthesis > mannan synthase activities (17); Cell wall organisation > hemicellulose > heteromannan > biosynthesis > mannan biosynthesis accessory protein (1); Cell wall organisation > hemicellulose > heteromannan > biosynthesis > galactoglucomannan galactosyltransferase (MUCI10) (3)

Cell wall organisation > hemicellulose > heteromannan > biosynthesis > mannan synthase activities (17):
AET2Gv20248600, AET2Gv20324600, AET2Gv21169800, AET3Gv20034300, AET3Gv20055200, AET3Gv21124600, AET3Gv21158300, AET5Gv20245800, AET6Gv20276100, AET6Gv20427700, AET7Gv20065600, AET7Gv20483000, AET7Gv20745200, AET7Gv20847000, AET7Gv20961100, AET7Gv20961800, AET7Gv21360200

Cell wall organisation > hemicellulose > heteromannan > biosynthesis > mannan biosynthesis accessory protein (1):
AET5Gv20646500

Cell wall organisation > hemicellulose > heteromannan > biosynthesis > galactoglucomannan galactosyltransferase (MUCI10) (3):
AET4Gv20872800, AET4Gv20874600, AET6Gv20721200
